Organism: Mycobacterium lacus. Proteins placed by automatic annotation (unreviewed entries).

Sub-pathway: CDP-diacylglycerol from sn-glycerol 3-phosphate
Step 1 of 3: glycerol-3-phosphate 1-O-acyltransferase (EC 2.3.1.15). Genes: plsB (MLAC_25600, A0A1X1XLZ0)
  sn-glycerol 3-phosphate + an acyl-CoA = a 1-acyl-sn-glycero-3-phosphate + CoA [RHEA:15325]
Step 3 of 3: phosphatidate cytidylyltransferase (EC 2.7.7.41). Genes: cdsA (MLAC_28120, A0A1X1XMR5)
  a 1,2-diacyl-sn-glycero-3-phosphate + CTP + H(+) = a CDP-1,2-diacyl-sn-glycerol + diphosphate [RHEA:16229]

Pathway: CDP-diacylglycerol biosynthesis (phospholipid metabolism) in Mycobacterium lacus.
